Molybdopterin biosynthesis in Alteribacillus iranensis

Class: Cofactor biosynthesis. Proteins placed by automatic annotation (unreviewed entries).

Member: molybdopterin molybdotransferase (EC 2.10.1.1). Genes: SAMN05192532_10221 (A0A1I2B0S1), SAMN05192532_102175 (A0A1I2BA50)
  adenylyl-molybdopterin + molybdate = Mo-molybdopterin + AMP + H(+) [RHEA:35047]
Member: GTP 3',8-cyclase (EC 4.1.99.22). Genes: moaA (SAMN05192532_10219, A0A1I2B0M8), moaA (SAMN05192532_102171, A0A1I2B9V0)
  GTP + AH2 + S-adenosyl-L-methionine = (8S)-3',8-cyclo-7,8-dihydroguanosine 5'-triphosphate + 5'-deoxyadenosine + L-methionine + A + H(+) [RHEA:49576]
Member: cyclic pyranopterin monophosphate synthase (EC 4.6.1.17). Genes: moaC (SAMN05192532_10477, A0A1I2DHT0)
  (8S)-3',8-cyclo-7,8-dihydroguanosine 5'-triphosphate = cyclic pyranopterin phosphate + diphosphate [RHEA:49580]
Other members. Genes: SAMN05192532_10218 (A0A1I2B0X1), SAMN05192532_10224 (A0A1I2B1R2)
